Carbohydrate-active enzymes of one genome, by CAZy family (locus or protein name [GenBank protein]).
Glycoside Hydrolases (GH) in 51 proteins; GlycosylTransferases (GT) in 51 proteins; Polysaccharide Lyases (PL) in 1 proteins; Carbohydrate Esterases (CE) in 4 proteins; Auxiliary Activitys (AA) in 5 proteins; Carbohydrate-Binding Modules (CBM) in 14 proteins

GH1
  ACL2XL_16480 [XNV77671.1]
  ACL2XL_08095 [XNV80690.1]
  ACL2XL_21070 [XNV78493.1]
  ACL2XL_01780 [XNV79532.1]
  ACL2XL_20295 [XNV78350.1]
GH1+GT4
  ACL2XL_10670 [XNV81150.1]
GH2
  ACL2XL_23065 [XNV78868.1]
GH3
  ACL2XL_07905 (NagZ) [XNV80654.1]
  ACL2XL_08985 (BglX) [XNV80845.1]
GH8
  ACL2XL_17250 [XNV77811.1]
GH13
  ACL2XL_07295 (AmyA) [XNV80540.1]
  ACL2XL_13835 [XNV77196.1]
  ACL2XL_18450 [XNV81664.1]
  ACL2XL_14590 [XNV77337.1]
  ACL2XL_03865 (TreY) (fragment) [XNV81490.1]
GH15
  ACL2XL_13325 [XNV77107.1]
  ACL2XL_14330 [XNV77291.1]
GH19
  ACL2XL_23870 [XNV79007.1]
GH23
  ACL2XL_20410 (MltC) [XNV78369.1]
  ACL2XL_22915 (MltF) [XNV78838.1]
  ACL2XL_11970 (SltY) [XNV81582.1]
  ACL2XL_12890 (IagB) [XNV77028.1]
  ACL2XL_20145 [XNV78320.1]
GH23+CBM50+CBM50
  ACL2XL_10835 (MltD) [XNV81180.1]
GH24
  ACL2XL_05325 [XNV80178.1]
GH31
  ACL2XL_13830 [XNV77195.1]
  ACL2XL_02170 [XNV79604.1]
GH37
  ACL2XL_01945 (TreA) [XNV79562.1]
  ACL2XL_21935 (TreA) [XNV78655.1]
GH42
  ACL2XL_06960 [XNV80478.1]
GH43
  ACL2XL_11505 [XNV81288.1]
GH43+CBM91
  ACL2XL_06750 [XNV80436.1]
GH73
  ACL2XL_06110 (FlgJ) [XNV80324.1]
GH77
  ACL2XL_18380 (MalQ) [XNV78007.1]
  ACL2XL_13740 (MalQ) [XNV77180.1]
GH88
  ACL2XL_06790 [XNV80444.1]
GH102
  ACL2XL_21215 (MltA) [XNV78520.1]
GH103
  ACL2XL_04955 [XNV80109.1]
  ACL2XL_07375 (MltB) [XNV80554.1]
GH105
  ACL2XL_13180 [XNV77078.1]
GH108
  ACL2XL_05600 [XNV80226.1]
GH127
  ACL2XL_22540 [XNV78773.1]
GH176
  ACL2XL_02600 [XNV79687.1]
GH186
  ACL2XL_13255 [XNV77093.1]
  ACL2XL_08085 [XNV80688.1]
GT2
  ACL2XL_15690 [XNV77534.1]
  ACL2XL_20065 (ArnC) [XNV78305.1]
  ACL2XL_03320 [XNV79813.1]
  ACL2XL_18080 (BcsA) [XNV77952.1]
  ACL2XL_16520 [XNV77679.1]
  ACL2XL_16530 [XNV77681.1]
  ACL2XL_00215 [XNV79253.1]
  ACL2XL_15710 [XNV77537.1]
  ACL2XL_16430 [XNV77661.1]
  ACL2XL_02285 [XNV79624.1]
  ACL2XL_17270 (BcsA) [XNV77815.1]
  ACL2XL_08080 (MdoH) [XNV80687.1]
  ACL2XL_25010 [XNV79215.1]
GT4
  ACL2XL_25015 [XNV79216.1]
  ACL2XL_15700 [XNV81618.1]
  ACL2XL_15650 [XNV81617.1]
  ACL2XL_00125 [XNV79238.1]
  ACL2XL_02280 [XNV79623.1]
  ACL2XL_02605 [XNV79688.1]
  ACL2XL_16515 [XNV77678.1]
  ACL2XL_00120 [XNV79237.1]
GT4+GT4
  ACL2XL_00115 (fragment) [XNV79236.1]
GT5
  ACL2XL_18345 (GlgA) [XNV78001.1]
GT8
  ACL2XL_15680 [XNV77532.1]
  ACL2XL_07535 [XNV80584.1]
GT9
  ACL2XL_13415 [XNV77123.1]
  ACL2XL_15670 (RfaC) [XNV77530.1]
  ACL2XL_15695 (RfaQ) [XNV77535.1]
  ACL2XL_13425 [XNV77125.1]
  ACL2XL_15665 (RfaF) [XNV77529.1]
GT19
  ACL2XL_21395 (LpxB) [XNV78554.1]
GT20
  ACL2XL_06245 (OtsA) [XNV80346.1]
GT26
  ACL2XL_17990 (WecG) [XNV77941.1]
GT28
  ACL2XL_11605 (MurG) [XNV81306.1]
GT30
  ACL2XL_15705 (WaaA) [XNV77536.1]
GT35
  ACL2XL_18375 (MalP) [XNV78006.1]
  ACL2XL_18350 (GlgP) [XNV78002.1]
GT51
  ACL2XL_00920 (PbpC) [XNV79383.1]
  ACL2XL_11360 (MrcB) [XNV81265.1]
  ACL2XL_18520 (MrcA) [XNV78031.1]
  ACL2XL_19475 (MtgA) [XNV78199.1]
GT56
  ACL2XL_17980 [XNV77939.1]
GT81
  ACL2XL_06280 [XNV80353.1]
GT83
  ACL2XL_20080 (ArnT) [XNV78307.1]
GT84+GH189+GH94
  ACL2XL_05900 [XNV80286.1]
GT119
  ACL2XL_09745 (MrdB) [XNV80979.1]
  ACL2XL_11610 (FtsW) [XNV81307.1]
GT120
  ACL2XL_17985 (WzyE) [XNV77940.1]
GT121
  ACL2XL_15685 [XNV77533.1]
GTnc
  ACL2XL_04480 [XNV80022.1]
PL5
  ACL2XL_05450 [XNV80199.1]
CE4
  ACL2XL_10800 (PuuE) [XNV81175.1]
CE9
  ACL2XL_21995 [XNV78667.1]
  ACL2XL_09595 (NagA) [XNV80956.1]
CE11
  ACL2XL_11580 (LpxC) [XNV81301.1]
AA10
  ACL2XL_11205 [XNV81237.1]
  ACL2XL_11215 [XNV81239.1]
  ACL2XL_11210 [XNV81238.1]
  ACL2XL_11225 [XNV81241.1]
  ACL2XL_11220 [XNV81240.1]
CBM12
  ACL2XL_03720 [XNV79885.1]
  ACL2XL_03700 [XNV79882.1]
  ACL2XL_03725 [XNV79886.1]
  ACL2XL_03715 [XNV79884.1]
CBM48+GH13
  ACL2XL_18335 (GlgX) [XNV77999.1]
  ACL2XL_21695 (GlgX) [XNV78609.1]
  ACL2XL_03870 (TreZ) [XNV79912.1]
  ACL2XL_18330 (GlgB) [XNV77998.1]
CBM50
  ACL2XL_05790 (MepM) [XNV80264.1]
  ACL2XL_06025 (LysM) [XNV80308.1]
  ACL2XL_11080 (NlpD) [XNV81563.1]
CBM50+CBM50
  ACL2XL_12425 (AmiB) [XNV81457.1]

The entry described above is Sodalis sp. RH25.